AGORA2 Paeniclostridium sordellii SSCC37615: Histidine metabolism
Organism: Paeniclostridium sordellii SSCC37615
5 reactions and 5 genes.
Reactions are grouped by the subsystem they have in other AGORA2 strains.

1. Histidase (HISD), EC 4.3.1.3
   L-histidine → Ammonium + Urocanate  (cytoplasm)
   Genes: Paeniclostridium_sordellii_SSCC37615__.RAST.CDS.88
   MetaNetX MNXR83116

2. Urocanase (URCN), EC 4.2.1.49
   Water + Urocanate → 4-Imidazolone-5-propanoate  (cytoplasm)
   Genes: Paeniclostridium_sordellii_SSCC37615__.RAST.CDS.89
   KEGG R02914; MetaNetX MNXR105150

3. Imidazolonepropionase (IZPN), EC 3.5.2.7
   4-Imidazolone-5-propanoate + Water → N-Formimidoyl-L-glutamate + proton  (cytoplasm)
   Genes: Paeniclostridium_sordellii_SSCC37615__.RAST.CDS.91
   Rhea 23663; KEGG R02288; MetaNetX MNXR100896

4. histidinol-phosphatase (HISTP), EC 3.1.3.15
   Water + L-Histidinol phosphate → L-Histidinol + hydrogenphosphate  (cytoplasm)
   Genes: Paeniclostridium_sordellii_SSCC37615__.RAST.CDS.1792
   MetaNetX MNXR2969

5. Imidazole Acetaldeyde Dehydrogenase (IMACTD), EC 1.2.1.3
   Water + imidazole-4-acetaldehyde + Nicotinamide adenine dinucleotide → 2 proton + imidazol-4-ylacetate + Nicotinamide adenine dinucleotide - reduced  (cytoplasm)
   Genes: Paeniclostridium_sordellii_SSCC37615__.RAST.CDS.402
   Rhea 31062; KEGG R04065; MetaNetX MNXR95745